Pathway: Tryptophan metabolism - Actinomyces viscosus
KEGG pathway avc00380
Organism: Actinomyces viscosus (Prokaryotes > Bacteria > Actinomycetota > Actinomyces)
The steps and any description are KEGG's general ones. This genome's genes are matched to them by orthology.
Class: Metabolism > Amino acid metabolism

Reactions:
  3-Hydroxyanthranilate => Cinnavalininate. 2 3-Hydroxyanthranilate + 4 Oxygen <=> Cinnavalininate + 2 Superoxide + 2 Hydrogen peroxide + 2 H+ (R02670, EC 1.11.1.6). Catalysed by catalase: katA (NCTC10951_02467).
  2-Oxoadipate => Glutaryl-CoA. 2-Oxoadipate + CoA + NAD+ <=> Glutaryl-CoA + CO2 + NADH + H+ (R01933, EC 1.2.1.-). Catalysed by dihydrolipoyl dehydrogenase: pdhD (NCTC10951_00644).
